7-cyano-7-deazaguanine biosynthesis in Hassallia byssoidea VB512170

Class: Purine metabolism. Proteins placed by automatic annotation (unreviewed entries).

Member: 6-carboxytetrahydropterin synthase (EC 4.1.2.50). Genes: PI95_018495 (A0A846HBR6)
  7,8-dihydroneopterin 3'-triphosphate + H2O = 6-carboxy-5,6,7,8-tetrahydropterin + triphosphate + acetaldehyde + 2 H(+) [RHEA:27966]
Member: 7-carboxy-7-deazaguanine synthase (EC 4.3.99.3). Genes: queE (PI95_015540, A0A846HBY2)
  6-carboxy-5,6,7,8-tetrahydropterin + H(+) = 7-carboxy-7-carbaguanine + NH4(+) [RHEA:27974]
Member: 7-cyano-7-deazaguanine synthase (EC 6.3.4.20). Genes: queC (PI95_010360, A0A846H785)
  7-carboxy-7-carbaguanine + NH4(+) + 2 ATP = 7-cyano-7-carbaguanine + 2 AMP + 2 diphosphate + 2 H(+) [RHEA:27982]
